Cell cycle organisation > DNA replication > elongation > DNA polymerase delta complex > component POLD1
Chenopodium quinoa, MapMan bin assignment (PLAZA 5.0)

Identifier: 13.2.3.2.1
Parent bin: Cell cycle organisation > DNA replication > elongation > DNA polymerase delta complex

Genes assigned to this bin (2):
- LOC110701270 (DNA polymerase delta catalytic subunit-like)
- LOC110736603 (DNA polymerase delta catalytic subunit-like)
